Bacterial cellulose biosynthesis in Photobacterium aphoticum

Class: Glycan metabolism. Proteins placed by automatic annotation (unreviewed entries).

Member: cellulose synthase (UDP-forming) (EC 2.4.1.12). Genes: ABT58_03135 (A0A0J1GRY8)
  [(1->4)-beta-D-glucosyl](n) + UDP-alpha-D-glucose = [(1->4)-beta-D-glucosyl](n+1) + UDP + H(+) [RHEA:19929]
